Hopanoid biosynthesis in Caballeronia novacaledonica

Class: Secondary metabolite biosynthesis. Proteins placed by automatic annotation (unreviewed entries).

Other members. Genes: NOV72_05635 (A0A2U3IDZ3)
